Pyridoxal 5'-phosphate biosynthesis in Capronia coronata CBS 617.96

Class: Cofactor biosynthesis. Proteins placed by automatic annotation (unreviewed entries).

Member: pyridoxal 5'-phosphate synthase (glutamine hydrolyzing) (EC 4.3.3.6). Genes: A1O1_07342 (W9Y393)
  aldehydo-D-ribose 5-phosphate + D-glyceraldehyde 3-phosphate + L-glutamine = pyridoxal 5'-phosphate + L-glutamate + phosphate + 3 H2O + H(+) [RHEA:31507]
